Pathway: Fanconi anemia pathway - Halorussus limi
KEGG pathway halx03460
Organism: Halorussus limi (Prokaryotes > Archaea > Methanobacteriota > Halorussus)
Derived from the reference map by orthology, which does not show that the pathway is active here.
Class: Genetic Information Processing > Replication and repair

The Fanconi anemia pathway is required for the efficient repair of damaged DNA, especially interstrand cross-links (ICLs). DNA ICL is directly recognized by FANCM and associated proteins, that recruit the FA core complex. The FA core complex monoubiquitinates FANCD2 and FANCI. The monoubiquitinated FANCD2/FANCI becomes an active form and interacts with a series of DNA repair proteins and facilitates downstream repair pathways. Fanconi anemia is caused by mutations in one of at least 13 FA genes and is characterized by congenital growth abnormalities, bone marrow failure and cancer predisposition.

## Genes
* M0R89_08330: single-stranded DNA binding protein [K07466]
* M0R89_04145: helix-hairpin-helix domain-containing protein [K10848; EC 3.1.-.-]
